Lipopolysaccharide biosynthesis in Pseudomonas koreensis
Subsystem of KBase model GCF_001605965.1, a genome-scale metabolic model of Pseudomonas koreensis. It holds 18 reactions and 12 genes.
The model file names no subsystems; reactions are grouped by the subsystem or pathway that their identifiers have in BiGG, VMH, KEGG or MetaCyc, so a group may be only a fragment of its pathway.

reaction | equation | compartment | EC | gene rule | PMID
rxn02331_c0: phosphoenolpyruvate:D-arabinose-5-phosphate C-(1-carboxyvinyl)transferase (phosphate-hydrolysing, 2-carboxy-2-oxoethyl-forming) | H2O + Phosphoenolpyruvate + D-Arabinose5-phosphate -> Phosphate + 3-Deoxy-D-manno-octulosonate8-phosphate | cytosol | 2.5.1.55, 4.1.2.16 | AYO71_RS08340 | -
rxn02404_c0: 3-Deoxy-D-manno-octulosonate-8-phosphate 8-phosphohydrolase | H2O + 3-Deoxy-D-manno-octulosonate8-phosphate -> Phosphate + KDO | cytosol | 3.1.3.45 | AYO71_RS07095 | -
rxn02405_c0: CTP:3-deoxy-D-manno-octulosonate cytidylyltransferase | CTP + KDO -> PPi + H+ + CMP-KDO | cytosol | 2.7.7.38 | AYO71_RS22860 | -
rxn03439_c0: CMP-3-deoxy-D-manno-oct-2-ulosonate:(KDO)-lipid IVA 3-deoxy-D-manno-oct-2-ulosonate transferase | CMP-KDO + KDO-lipid IV(A) -> CMP + H+ + kdo2-lipid iva | cytosol | 2.4.99.13 | - | -
rxn06865_c0: Endotoxin Synthesis (lauroyl transferase) | kdo2-lipid iva + Dodecanoyl-ACP -> Lauroyl-KDO2-lipid IV(A) + ACP | cytosol | 2.3.1.-, 2.3.1.241 | AYO71_RS11400 and AYO71_RS03010 | -
rxn06848_c0: Endotoxin Synthesis (myristoyl transferase) | Lauroyl-KDO2-lipid IV(A) + Myristoyl-ACP -> kdo2-lipid a + ACP | cytosol | 2.3.1.- | - | -
rxn03182_c0: CMP-3-deoxy-D-manno-oct-2-ulosonate:lipid IVA 3-deoxy-D-manno-oct-2-ulosonate transferase | CMP-KDO + Lipid IV(A) -> CMP + H+ + KDO-lipid IV(A) | cytosol | 2.4.99.12 | - | -
rxn06729_c0: (R)-3-Hydroxytetradecanoly-[acyl-carrier-protein]:UDP-N-acetyl-glucosamine 3-O-(3-hydroxytetradecanoyl)transferase | UDP-N-acetylglucosamine + H+ + HMA -> UDP-3-O-(beta-hydroxymyristoyl)-N-acetylglucosamine + ACP | cytosol | 2.3.1.129 | AYO71_RS08305 | -
rxn03146_c0: UDP-3-O-[(3R)-3-hydroxymyristoyl]-N-acetylglucosamine amidohydrolase | H2O + UDP-3-O-(beta-hydroxymyristoyl)-N-acetylglucosamine <-> Acetate + UDP-3-O-(beta-hydroxymyristoyl)-D-glucosamine | cytosol | 3.5.1.108 | AYO71_RS25220 | -
rxn06723_c0: (3R)-3-hydroxymyristoyl-[acyl-carrier protein]:UDP-3-O-[(3R)-3-hydroxymyristoyl]-alpha-D-glucosamine N-acetyltransferase | UDP-3-O-(beta-hydroxymyristoyl)-D-glucosamine + HMA -> UDP-2,3-bis(3-hydroxytetradecanoyl)glucosamine + ACP | cytosol | 2.3.1.191 | AYO71_RS08295 | -
rxn03159_c0: UDP-2,3-bis(3-hydroxytetradecanoyl)glucosamine:2,3-bis-(3-hydroxytetradecanoyl)-alpha-D-glucosaminyl-1-phosphate 2,3-bis(3-hydroxytetradecanoyl)-glucosaminyltransferase | UDP-2,3-bis(3-hydroxytetradecanoyl)glucosamine + Lipid X <-> UDP + Lipid A disaccharide | cytosol | 2.4.1.182 | AYO71_RS08310 | -
rxn03181_c0: ATP:2,3,2',3'-tetrakis(3-hydroxytetradecanoyl)-D-glucosaminyl-beta-D-1,6-glucosaminyl-alpha-phosphate 4-O'-phosphotransferase | ATP + Lipid A disaccharide <-> ADP + H+ + Lipid IV(A) | cytosol | 2.7.1.130 | AYO71_RS22870 | -
rxn03130_c0: UDP-2,3-bis[(3R)-3-hydroxymyristoyl]-alpha-D-glucosamine 2,3-bis[(3R)-3-hydroxymyristoyl]-beta-D-glucosaminyl 1-phosphate phosphohydrolase | H2O + UDP-2,3-bis(3-hydroxytetradecanoyl)glucosamine -> 2 H+ + UMP + Lipid X | cytosol | 3.6.1.54 | AYO71_RS19785 | -
rxn03917_c0: D-glycero-beta-D-manno-heptose-7-phosphate aldose-ketose-isomerase | Sedoheptulose7-phosphate -> D-Glycero-D-manno-heptose7-phosphate | cytosol | 5.3.1.28 | - | -
rxn03918_c0: ATP:D-glycero-beta-D-manno-heptose 7-phosphate 1-phosphotransferase | ATP + D-Glycero-D-manno-heptose7-phosphate -> ADP + H+ + D-Glycero-D-manno-heptose1-7-bisphosphate | cytosol | 2.7.1.167 | - | -
rxn03919_c0: D-glycero-beta-D-manno-heptose 1,7-bisphosphate 7-phosphohydrolase | H2O + D-Glycero-D-manno-heptose1-7-bisphosphate -> Phosphate + D-Glycero-D-manno-heptose1-phosphate | cytosol | 3.1.3.82 | AYO71_RS02990 | -
rxn03916_c0: ATP:D-glycero-beta-D-manno-heptose 1-phosphate adenylyltransferase | ATP + D-Glycero-D-manno-heptose1-phosphate -> PPi + ADP-D-glycero-D-manno-heptose | cytosol | 2.7.7.70 | - | -
rxn03511_c0: ADP-D-glycero-D-manno-heptose 6-epimerase | ADP-D-glycero-D-manno-heptose -> ADP-L-glycero-D-manno-heptose | cytosol | 5.1.3.20 | - | -

Genes: AYO71_RS22870, AYO71_RS08340, AYO71_RS07095, AYO71_RS02990, AYO71_RS08310, AYO71_RS08295, AYO71_RS25220, AYO71_RS22860, AYO71_RS11400, AYO71_RS03010, AYO71_RS08305, AYO71_RS19785